Flagellar assembly - Thauera sp. GDN1
KEGG pathway thag02040
Organism: Thauera sp. GDN1 (Prokaryotes > Bacteria > Betaproteobacteria > Thauera)
Genes are placed on KEGG's reference pathway by orthology. The organism may not use every step.
Only part of this genome's gene assignments is listed here.
Class: Cellular Processes > Cell motility

[Genes]
rpoD_2 (CKCBHOJB_02950): RNA polymerase primary sigma factor [K03086]
rpoN (CKCBHOJB_03237): RNA polymerase sigma-54 factor [K03092]
